MapMan bin: Protein homeostasis > ubiquitin-proteasome system > membrane-associated protein degradation > lipid droplet-associated protein degradation (LDAD)
Species: Lupinus albus
Database: MapMan bin assignment (PLAZA 5.0)
Identifier: 19.2.4.4
Parent bin: Protein homeostasis > ubiquitin-proteasome system > membrane-associated protein degradation
Child terms with annotated genes: Protein homeostasis > ubiquitin-proteasome system > membrane-associated protein degradation > lipid droplet-associated protein degradation (LDAD) > substrate-to-CDC48 bridging factor (PUX10) (2)

Protein homeostasis > ubiquitin-proteasome system > membrane-associated protein degradation > lipid droplet-associated protein degradation (LDAD) > substrate-to-CDC48 bridging factor (PUX10) (2):
Lalb_Chr02g0149641, Lalb_Chr21g0311661
